C5-Branched dibasic acid metabolism - Mesorhizobium ciceri biovar biserrulae
KEGG pathway mci00660
Organism: Mesorhizobium ciceri biovar biserrulae (Prokaryotes > Bacteria > Alphaproteobacteria > Mesorhizobium)
Derived from the reference map by orthology, which does not show that the pathway is active here.
Class: Metabolism > Carbohydrate metabolism

Isoleucine biosynthesis, pyruvate => 2-oxobutanoate (module M00535, partly present)
1) Pyruvate => (R)-2-Methylmalate. Reaction R07399. No gene is listed for this step.
2) (R)-2-Methylmalate <=> 2-Methylmaleate. (R)-2-Methylmalate <=> 2-Methylmaleate + H2O (R03896, EC 4.2.1.35). Catalysed by 3-isopropylmalate/(R)-2-methylmalate dehydratase large subunit: Mesci_1009; 3-isopropylmalate/(R)-2-methylmalate dehydratase small subunit: Mesci_0927.
3) 2-Methylmaleate <=> D-erythro-3-Methylmalate. 2-Methylmaleate + H2O <=> D-erythro-3-Methylmalate (R03898, EC 4.2.1.35). Catalysed by 3-isopropylmalate/(R)-2-methylmalate dehydratase large subunit: Mesci_1009; 3-isopropylmalate/(R)-2-methylmalate dehydratase small subunit: Mesci_0927.
4) D-erythro-3-Methylmalate <=> 2-Oxobutanoate. 2-Oxobutanoate + CO2 + NADH + H+ <=> D-erythro-3-Methylmalate + NAD+ (R00994, EC 1.1.1.85). Catalysed by 3-isopropylmalate dehydrogenase: Mesci_0931, Mesci_5396.

Further reactions
* Pyruvate => (S)-2-Acetolactate. (S)-2-Acetolactate + CO2 <=> 2 Pyruvate (R00226, EC 2.2.1.6). Catalysed by acetolactate synthase I/II/III large subunit: Mesci_0314, Mesci_1514, Mesci_2576, Mesci_3112, Mesci_3212, Mesci_3241, Mesci_5249; acetolactate synthase I/III small subunit: Mesci_3242.
* Itaconate <=> Itaconyl-CoA. ATP + Itaconate + CoA <=> ADP + Orthophosphate + Itaconyl-CoA (R02404, EC 6.2.1.5). Catalysed by succinyl-CoA synthetase alpha subunit: Mesci_0990; succinyl-CoA synthetase beta subunit: Mesci_0988.
* Itaconyl-CoA <=> Itaconate. Succinyl-CoA + Itaconate <=> Succinate + Itaconyl-CoA (R02407, EC 2.8.3.-). Catalysed by itaconate CoA-transferase: Mesci_5689, Mesci_6212.
* (S)-2-Methylmalate <=> (3S)-Citramalyl-CoA. Succinyl-CoA + (S)-2-Methylmalate <=> Succinate + (3S)-Citramalyl-CoA (R03154, EC 2.8.3.22). Catalysed by itaconate CoA-transferase: Mesci_5689, Mesci_6212.
* L-threo-3-Methylaspartate => Mesaconate. L-threo-3-Methylaspartate <=> Mesaconate + Ammonia (R03696, EC 4.3.1.2). Catalysed by methylaspartate ammonia-lyase: Mesci_5690.
